Endocytosis - Dermatophagoides pteronyssinus (European house dust mite)
KEGG pathway dpte04144
Organism: Dermatophagoides pteronyssinus (European house dust mite) (Eukaryotes > Animals > other Arthropods > Chelicerates)
Derived from the reference map by orthology, which does not show that the pathway is active here.
Class: Cellular Processes > Transport and catabolism

Endocytosis is a mechanism for cells to remove ligands, nutrients, and plasma membrane (PM) proteins, and lipids from the cell surface, bringing them into the cell interior. Transmembrane proteins entering through clathrin-dependent endocytosis (CDE) have sequences in their cytoplasmic domains that bind to the APs (adaptor-related protein complexes) and enable their rapid removal from the PM. In addition to APs and clathrin, there are numerous accessory proteins including dynamin. Depending on the various proteins that enter the endosome membrane, these cargoes are sorted to distinct destinations. Some cargoes, such as nutrient receptors, are recycled back to the PM. Ubiquitylated membrane proteins, such as activated growth-factor receptors, are sorted into intraluminal vesicles and eventually end up in the lysosome lumen via multivesicular endosomes (MVEs). There are distinct mechanisms of clathrin-independent endocytosis (CIE) depending upon the cargo and the cell type.

Interactions and regulation (reference wiring, genes placed by orthology):
- Key: -> activation, -| inhibition, => induced expression, =| repressed expression, --- binding, -+- dissociation, ..> indirect effect, -/- lost interaction, ... state change.
- the complex of EndoA/EndoB + Cbl --- Egfr/113797385 [FGFR2]
- the complex of lqf + 113790562 [EPS15] --- Egfr/113797385 [FGFR2]
- Cbl group (Cbl, Nedd4, elgi, Su(dx), 113789268 [RNF41], 113789690 [RNF41], 113793802 [RNF41], 113793342 [SMURF]) ubiquitinates Egfr/113797385 [FGFR2]
- 113795885 [SRC] phosphorylates 113788429 [CAV1]
- 113795297 [EHD3] --- 113796508 [RBSN]/113798810 [RBSN]
- 113796508 [RBSN]/113798810 [RBSN] --- Past1/113791622 [EHD1]
- Vps45 --- 113796508 [RBSN]/113798810 [RBSN]
- Vps60 --- Vps4
- Vps4 --- Vta1
- 113793313 [CHMP7] --- shrb
- shrb --- ALiX
- Chmp1/113796499 [CHMP1] --- the complex of Vps4 + Vta1; Vps2/CHMP2B
- Hrs --- Stam

Genes:
- Arf6 (113793853): ADP-ribosylation factor 6 [K07941]
- 113791053: phosphatidylinositol 4-phosphate 5-kinase type-1 alpha-like isoform X1 [K00889; EC 2.7.1.68]
- 113795164: phosphatidylinositol 4-phosphate 5-kinase type-1 alpha-like [K00889; EC 2.7.1.68]
- Pld (113789380): phospholipase D1-like isoform X1 [K01115; EC 3.1.4.4]
- shi (113790414): dynamin-like isoform X1 [K01528; EC 3.6.5.5]
- 113796900: ATP-binding cassette sub-family A member 5-like [K04646]
- AP-2alpha (113792786): AP-2 complex subunit alpha-like [K11824]
- AP-2mu (113789977): AP-2 complex subunit mu [K11826]
- AP-2sigma (113791642): AP-2 complex subunit sigma [K11827]
- 113797156: TGF-beta receptor type-1-like [K04674; EC 2.7.11.30]
- Sara (113799325): zinc finger FYVE domain-containing protein 9-like [K04679]
- Egfr (113792070): epidermal growth factor receptor-like isoform X1 [K04361; EC 2.7.10.1]
- 113797385: fibroblast growth factor receptor 3-like [K05093; EC 2.7.10.1]
- Cbl (113789305): E3 ubiquitin-protein ligase CBL-like [K04707; EC 2.3.2.27]
- EndoA (113792085): endophilin-A-like isoform X1 [K11247]
- EndoB (113797667): endophilin-B1-like isoform X1 [K11248]
- Amph (113795959): myc box-dependent-interacting protein 1-like [K12562]
- lqf (113799155): epsin-2-like [K12471]
- 113790562: epidermal growth factor receptor substrate 15-like 1 isoform X1 [K12472]
- Nedd4 (113791264): E3 ubiquitin-protein ligase Nedd-4-like isoform X1 [K10591; EC 2.3.2.26]
- 113789268: E3 ubiquitin-protein ligase NRDP1-like [K11981; EC 2.3.2.27]
- 113789690: E3 ubiquitin-protein ligase NRDP1-like [K11981; EC 2.3.2.27]
- elgi (113790703): E3 ubiquitin-protein ligase NRDP1-like [K11981; EC 2.3.2.27]
- 113793802: E3 ubiquitin-protein ligase NRDP1-like [K11981; EC 2.3.2.27]
- 113793342: E3 ubiquitin-protein ligase SMURF2-like [K04678; EC 2.3.2.26]
- Su(dx) (113791124): E3 ubiquitin-protein ligase Su(dx)-like [K05633; EC 2.3.2.26]
- 113796517: uncharacterized protein LOC113796517 [K12474]
- Gprk1 (113793852): G protein-coupled receptor kinase 1-like [K00910; EC 2.7.11.15]
- 113795012: G protein-coupled receptor kinase 5-like [K08291; EC 2.7.11.16]
- krz (113797799): arrestin red cell-like isoform X1 [K04439]
- 113796825: neural Wiskott-Aldrich syndrome protein-like [K23612]
- Arp2 (113792956): actin-related protein 2-like isoform X1 [K17260]
- Arp3 (113795917): actin-related protein 3-like [K18584]
- Arpc1 (113792747): actin-related protein 2/3 complex subunit 1A-A-like [K05757]
- Arpc2 (113796256): actin-related protein 2/3 complex subunit 2-like [K05758]
- 113796929: actin-related protein 2/3 complex subunit 3-B-like [K05756]
- Arpc3A (113799244): actin-related protein 2/3 complex subunit 3-like [K05756]
- Arpc4 (113797400): actin-related protein 2/3 complex subunit 4-like [K05755]
- Arpc5 (113798925): actin-related protein 2/3 complex subunit 5-C-like [K05754]
- 113788967: heat shock cognate 71 kDa protein-like [K03283]
- 113792893: heat shock 70 kDa protein 1-like [K03283]
- 113794576: heat shock cognate 71 kDa protein [K03283]
- 113796793: heat shock 70 kDa protein cognate 4-like [K03283]
- 113796943: heat shock-related 70 kDa protein 2-like [K03283]
- SWIP (113790326): WASH complex subunit 4-like [K18465]
- Strump (113790091): WASH complex subunit 5-like [K18464]
- cpa (113790394): F-actin-capping protein subunit alpha-like [K10364]
- cpb (113790012): F-actin-capping protein subunit beta-like [K10365]
- Vps29 (113794976): vacuolar protein sorting-associated protein 29-like isoform X1 [K18467]
- Vps26 (113794760): vacuolar protein sorting-associated protein 26B-like [K18466]
- Vps35 (113793364): vacuolar protein sorting-associated protein 35-like [K18468]
- Snx3 (113794140): sorting nexin-3-like [K17918]
- 113792018: STAM-binding protein-like [K11866; EC 3.4.19.12]
- Rab7 (113792834): ras-related protein Rab-7a-like [K07897; EC 3.6.5.2]
- Hrs (113790807): hepatocyte growth factor-regulated tyrosine kinase substrate-like [K12182]
- Stam (113795457): signal transducing adapter molecule 1-like [K04705]
- TSG101 (113797963): tumor susceptibility gene 101 protein-like [K12183]
- Vps28 (113799681): vacuolar protein sorting-associated protein 28 homolog [K12184]
- Vps37B (113796421): vacuolar protein sorting-associated protein 37B-like [K12185]
- Vps36 (113797725): vacuolar protein-sorting-associated protein 36-like [K12190]
- Vps25 (113796342): vacuolar protein-sorting-associated protein 25-like isoform X1 [K12189]
- Vps20 (113791398): charged multivesicular body protein 6-like isoform X1 [K12195]
- shrb (113799612): charged multivesicular body protein 4c-like isoform X1 [K12194]
- Vps24 (113793483): charged multivesicular body protein 3-like [K12193]
- Vps2 (113791339): charged multivesicular body protein 2a-like [K12191]
- CHMP2B (113789590): charged multivesicular body protein 2b-like [K12192]
- 113793313: charged multivesicular body protein 7-like [K15053]
- Vps4 (113790342): vacuolar protein sorting-associated protein 4B-like [K12196]
- Vta1 (113798783): vacuolar protein sorting-associated protein vts1-like [K12199]
- 113796499: charged multivesicular body protein 1b-like [K12197]
- Chmp1 (113797101): charged multivesicular body protein 1b-like [K12197]
- Vps60 (113792765): charged multivesicular body protein 5-like [K12198]
- Ist1 (113789741): IST1 homolog [K19476]
- ALiX (113799318): programmed cell death 6-interacting protein-like [K12200]
- 113798321: maspardin-like [K19367]
- Lerp (113793616): cation-independent mannose-6-phosphate receptor-like isoform X1 [K06564]
- Snx1 (113799498): sorting nexin-2-like isoform X1 [K17917]
- Snx6 (113799234): sorting nexin-6-like [K17920]
- 113795885: tyrosine-protein kinase Src64B-like [K05704; EC 2.7.10.2]
- 113789540: transforming protein RhoA-like [K04513]
- Rho1 (113796334): ras-like GTP-binding protein Rho1 [K04513]
- 113790513: sperm-egg fusion protein Juno-like [K13649]
- 113788429: uncharacterized protein LOC113788429 [K06278]
- 113795297: EH domain-containing protein 1-like [K12476]
- Rab5 (113790710): ras-related protein Rab-5B-like [K07888]
- 113796508: rabenosyn-5-like [K12481]
- 113798810: rabenosyn-5-like [K12481]
- 113791502: RUN and FYVE domain-containing protein 2-like [K12482]
- 113791622: LOW QUALITY PROTEIN: EH domain-containing protein 3-like [K12483]
- Past1 (113793410): EH domain-containing protein 3-like [K12483]
- Vps45 (113790050): vacuolar protein sorting-associated protein 45-like [K12479]
- Rab10 (113798894): ras-related protein Rab-10-like [K07903]
- 113799406: uncharacterized protein LOC113799406 [K07901]
- 113790711: ras-related protein Rab-35-like [K07876]
- Rab11 (113794777): ras-related protein Rab-11B-like [K07905]
- Khc (113792134): kinesin heavy chain-like [K10396; EC 5.6.1.3]
- 113798107: rab11 family-interacting protein 4A-like [K12485]
- baz (113792317): uncharacterized protein LOC113792317 [K04237]
- par-6 (113791139): uncharacterized membrane protein DDB_G0293934-like [K06093]
- aPKC (113789512): protein kinase C iota type-like [K06069; EC 2.7.11.13]
- Cdc42 (113794067): cdc42 homolog [K04393]
- 113788573: stromal membrane-associated protein 1-like [K12486]
- Git (113791814): ARF GTPase-activating protein GIT2-like [K12487]
- Asap (113792176): arf-GAP with SH3 domain, ANK repeat and PH domain-containing protein 1-like [K12488]
- 113789205: arf-GAP with coiled-coil, ANK repeat and PH domain-containing protein 3-like [K12489]
- CenG1A (113799483): arf-GAP with GTPase, ANK repeat and PH domain-containing protein 1-like [K12491]
- ArfGAP1 (113798891): ADP-ribosylation factor GTPase-activating protein 1-like [K12492]
- ArfGAP3 (113793601): ADP-ribosylation factor GTPase-activating protein 2-like [K12493]
- 113797212: PH and SEC7 domain-containing protein 1-like [K12494]
- siz (113794157): probable serine/threonine-protein kinase DDB_G0267686 [K12495]
- step (113791565): cytohesin-1-like [K18441]
- Sec71 (113799128): brefeldin A-inhibited guanine nucleotide-exchange protein 1-like [K18442]
- garz (113794340): Golgi-specific brefeldin A-resistance guanine nucleotide exchange factor 1-like [K18443]
- 113789282: ADP-ribosylation factor 1 [K07937]
- Arf4 (113794365): ADP-ribosylation factor 4 [K07939]
